EMBL GEMs Bradyrhizobium valentinum LmjM3: Nucleotides
Organism: Bradyrhizobium valentinum LmjM3
4 reactions and 3 genes.
The model file names no subsystems; reactions are grouped by the subsystem or pathway that their identifiers have in BiGG, VMH, KEGG or MetaCyc, so a group may be only a fragment of its pathway.

- DAMP + DATP <=> 2 DADP in the cytosol. Adenylate kinase (d form), encoded by WP_057849113.1.
- CMP + CTP <=> 2 CDP in the cytosol. Adenylate kinase, encoded by WP_057849113.1.
- CTP + DCMP <=> CDP + DCDP in the cytosol. Adenylate kinase, encoded by WP_057849113.1.
- ATP + H+ + Sulfate => Adenosine 5'-phosphosulfate + Diphosphate in the cytosol. Sulfate adenylyltransferase (EC 2.7.7.4), encoded by WP_057854542.1 and WP_057854570.1.